Organism: Musicola paradisiaca Ech703. Proteins placed by automatic annotation (unreviewed entries).

Sub-pathway: dTMP from thymine
Step 1 of 2: thymidine phosphorylase (EC 2.4.2.4); pyrimidine-nucleoside phosphorylase (EC 2.4.2.2). Genes: deoA (Dd703_3332, C6CE00)
  thymidine + phosphate = 2-deoxy-alpha-D-ribose 1-phosphate + thymine [RHEA:16037]

Pathway: dTMP biosynthesis via salvage pathway (pyrimidine metabolism) in Musicola paradisiaca Ech703.
